Organism: Streptomyces roseus. Proteins placed by automatic annotation (unreviewed entries).

Sub-pathway: menaquinol from 1,4-dihydroxy-2-naphthoate
Step 2 of 2: demethylmenaquinone methyltransferase (EC 2.1.1.163). Genes: menG (ACS04_00855, A0A0J6XTZ3)
  a 2-demethylmenaquinol + S-adenosyl-L-methionine = a menaquinol + S-adenosyl-L-homocysteine + H(+) [RHEA:42640]

Not placed at a step:
Member: futalosine hydrolase (EC 3.2.2.26). Genes: mqnB (ACS04_07815, A0A0J7AMR1)
  futalosine + H2O = dehypoxanthine futalosine + hypoxanthine [RHEA:25904]
Member: aminodeoxyfutalosine synthase (EC 2.5.1.120). Genes: mqnE (ACS04_01000, A0A0J6XW47)
  3-[(1-carboxyvinyl)-oxy]benzoate + S-adenosyl-L-methionine + H2O = 6-amino-6-deoxyfutalosine + hydrogencarbonate + L-methionine + H(+) [RHEA:33075]
Member: cyclic dehypoxanthinyl futalosine synthase (EC 1.21.98.1). Genes: mqnC (ACS04_00880, A0A0J6XTZ8)
  dehypoxanthine futalosine + S-adenosyl-L-methionine = cyclic dehypoxanthinylfutalosinate + 5'-deoxyadenosine + L-methionine + H(+) [RHEA:33083]
Member: 5,8-dihydroxy-2-naphthoate synthase (EC 4.1.99.29). Genes: mqnD (ACS04_07810, A0A0J6XT82)
  cyclic dehypoxanthinylfutalosinate = 1,4-dihydroxy-6-naphthoate + dihydroxyacetone [RHEA:33087]
Member: chorismate dehydratase (EC 4.2.1.151). Genes: mqnA (ACS04_00890, A0A0J6XZ85)
  chorismate = 3-[(1-carboxyvinyl)-oxy]benzoate + H2O [RHEA:40051]

Pathway: menaquinone biosynthesis (quinol/quinone metabolism) in Streptomyces roseus.
